Acetoin degradation in Seohaeicola zhoushanensis

Class: Ketone degradation. Proteins placed by automatic annotation (unreviewed entries).

Other members. Genes: acuC1 (GCM10017056_30010, A0A8J3GY47)
